AGORA2 Bacteroides coprocola M16 DSM 17136: Pyrimidine catabolism
Organism: Bacteroides coprocola M16 DSM 17136
10 reactions and 9 genes.

reaction | equation | compartment | EC | gene rule | PMID
dCMP deaminase irreversible | dCMP + H2O + H+ -> dUMP + Ammonium | cytosol | - | 470145.6.peg.2953 | -
5-Nucleotidase (dUMP) | dUMP + H2O -> Deoxyuridine + phosphate | cytosol | 3.1.3.5, 3.1.3.89 | 470145.6.peg.1599 or 470145.6.peg.3507 or (470145.6.peg.47 and 470145.6.peg.48) | -
NAD dependent dihydoorotic acid dehydrogenase | (S)-dihydroorotate + NAD+ -> H+ + NADH + Orotate | cytosol | - | 470145.6.2512_11.peg or 470145.6.2513_10.peg | -
DUTP Diphosphatase | dUTP + H2O -> dUMP + H+ + Diphosphate | cytosol | 3.6.1.-, 3.6.1.23, 3.6.1.9 | 470145.6.peg.2647 | -
5-Nucleotidase (UMP) | H2O + UMP -> phosphate + Uridine | cytosol | 3.1.3.5 | 470145.6.peg.1599 or (470145.6.peg.47 and 470145.6.peg.48) | -
5-Nucleotidase (dCMP) | dCMP + H2O -> Deoxycytidine + phosphate | cytosol | 3.1.3.5, 3.1.3.89 | 470145.6.peg.1599 or (470145.6.peg.47 and 470145.6.peg.48) | -
Deoxycytidine Deaminase | Deoxycytidine + H2O + H+ -> Deoxyuridine + Ammonium | cytosol | 3.5.4.5 | 470145.6.peg.38 | -
5-Nucleotidase (CMP) | CMP + H2O -> Cytidine + phosphate | cytosol | 3.1.3.5, 3.1.3.91 | 470145.6.peg.1599 or (470145.6.peg.47 and 470145.6.peg.48) | -
Cytidine Deaminase | Cytidine + H2O + H+ -> Ammonium + Uridine | cytosol | 3.5.4.5 | 470145.6.peg.38 | -
5-Nucleotidase (dTMP) | dTMP + H2O -> phosphate + Thymidine | cytosol | 3.1.3.35, 3.1.3.5, 3.1.3.89 | 470145.6.peg.1599 or (470145.6.peg.47 and 470145.6.peg.48) | -

Genes: 470145.6.peg.38, 470145.6.peg.2953, 470145.6.2512_11.peg, 470145.6.2513_10.peg, 470145.6.peg.2647, 470145.6.peg.1599, 470145.6.peg.3507, 470145.6.peg.47, 470145.6.peg.48